Protein lipoylation via endogenous pathway in Erythrobacter litoralis

Class: Protein modification. Proteins placed by automatic annotation (unreviewed entries).

Sub-pathway: protein N(6)-(lipoyl)lysine from octanoyl-[acyl-carrier-protein]
Step 1 of 2: lipoyl(octanoyl) transferase (EC 2.3.1.181). Genes: lipB (EH32_10880, A0A074MKA9)
  octanoyl-[ACP] + L-lysyl-[protein] = N(6)-octanoyl-L-lysyl-[protein] + holo-[ACP] + H(+) [RHEA:17665]
Step 2 of 2: lipoyl synthase (EC 2.8.1.8). Genes: lipA (EH32_07865, A0A074N2C2)
  [[Fe-S] cluster scaffold protein carrying a second [4Fe-4S](2+) cluster] + N(6)-octanoyl-L-lysyl-[protein] + 2 oxidized [2Fe-2S]-[ferredoxin] + 2 S-adenosyl-L-methionine + 4 H(+) = [[Fe-S] cluster scaffold protein] + N(6)-[(R)-dihydrolipoyl]-L-lysyl-[protein] + 4 Fe(3+) + 2 hydrogen sulfide + 2 5'-deoxyadenosine + 2 L-methionine + 2 reduced [2Fe-2S]-[ferredoxin] [RHEA:16585]
